Organism: Dyella dinghuensis. Proteins placed by automatic annotation (unreviewed entries).

Member: cytochrome-c oxidase (EC 7.1.1.9). Genes: ctaD (EKH79_18030, A0A432LNW8)
  4 Fe(II)-[cytochrome c] + O2 + 8 H(+)(in) = 4 Fe(III)-[cytochrome c] + 2 H2O + 4 H(+)(out) [RHEA:11436]

Pathway: oxidative phosphorylation (energy metabolism) in Dyella dinghuensis.
